Organism: Diplodia corticola. Proteins placed by automatic annotation (unreviewed entries).

Member: very-long-chain (3R)-3-hydroxyacyl-CoA dehydratase (EC 4.2.1.134). Genes: BKCO1_14000175 (A0A1J9S7W4)
  a very-long-chain (3R)-3-hydroxyacyl-CoA = a very-long-chain (2E)-enoyl-CoA + H2O [RHEA:45812]
Member: very-long-chain 3-oxoacyl-CoA reductase (EC 1.1.1.330). Genes: BKCO1_3000250 (A0A1J9RF22)
  a very-long-chain (3R)-3-hydroxyacyl-CoA + NADP(+) = a very-long-chain 3-oxoacyl-CoA + NADPH + H(+) [RHEA:48680]

Pathway: fatty acid biosynthesis (lipid metabolism) in Diplodia corticola.
